# Arginine and proline metabolism - Thermoplasma acidophilum
KEGG pathway tac00330
Organism: Thermoplasma acidophilum (Prokaryotes > Archaea > Thermoplasmatota > Thermoplasma)
The steps and any description are KEGG's general ones. This genome's genes are matched to them by orthology.
Class: Metabolism > Amino acid metabolism

Polyamine biosynthesis, arginine => agmatine => putrescine => spermidine (module M00133, complete in this genome)
(1) L-Arginine => Agmatine. L-Arginine <=> Agmatine + CO2 (R00566, EC 4.1.1.19). Catalysed by arginine decarboxylase: Ta0778.
(2) Agmatine => Putrescine. Agmatine + H2O <=> Putrescine + Urea (R01157, EC 3.5.3.11). Catalysed by agmatinase: Ta1058.
(3) New starting compound: S-Adenosyl-L-methionine => S-Adenosylmethioninamine. S-Adenosyl-L-methionine + H+ <=> S-Adenosylmethioninamine + CO2 (R00178, EC 4.1.1.50). Catalysed by S-adenosylmethionine decarboxylase: Ta1196.
(4) S-Adenosylmethioninamine + Putrescine => Spermidine. S-Adenosylmethioninamine + Putrescine <=> 5'-Methylthioadenosine + Spermidine (R01920, EC 2.5.1.16). Catalysed by spermidine synthase: Ta0355.

Further reactions
* (S)-1-Pyrroline-5-carboxylate <=> L-Proline. L-Proline + NADP+ <=> (S)-1-Pyrroline-5-carboxylate + NADPH + H+ (R01251, EC 1.5.1.2). Catalysed by pyrroline-5-carboxylate reductase: Ta0139.
* (S)-1-Pyrroline-5-carboxylate <=> L-Proline. L-Proline + NAD+ <=> (S)-1-Pyrroline-5-carboxylate + NADH + H+ (R01248, EC 1.5.1.2). Catalysed by pyrroline-5-carboxylate reductase: Ta0139.
* L-Glutamate 5-semialdehyde => L-Glutamate. L-Glutamate 5-semialdehyde + NADP+ + H2O <=> L-Glutamate + NADPH + H+ (R13148, EC 1.2.1.88). Catalysed by 1-pyrroline-5-carboxylate dehydrogenase: Ta0603.
* L-Glutamate 5-semialdehyde => L-Glutamate. L-Glutamate 5-semialdehyde + NAD+ + H2O <=> L-Glutamate + NADH + H+ (R00245, EC 1.2.1.88). Catalysed by 1-pyrroline-5-carboxylate dehydrogenase: Ta0603.
* (S)-1-Pyrroline-5-carboxylate => L-Glutamate. (S)-1-Pyrroline-5-carboxylate + NAD+ + 2 H2O <=> L-Glutamate + NADH + H+ (R00707, EC 1.2.1.88). Catalysed by 1-pyrroline-5-carboxylate dehydrogenase: Ta0603.
* L-1-Pyrroline-3-hydroxy-5-carboxylate => Hydroxyproline. Hydroxyproline + NAD+ <=> L-1-Pyrroline-3-hydroxy-5-carboxylate + NADH + H+ (R03291, EC 1.5.1.2). Catalysed by pyrroline-5-carboxylate reductase: Ta0139.
* L-1-Pyrroline-3-hydroxy-5-carboxylate => Hydroxyproline. Hydroxyproline + NADP+ <=> L-1-Pyrroline-3-hydroxy-5-carboxylate + NADPH + H+ (R03293, EC 1.5.1.2). Catalysed by pyrroline-5-carboxylate reductase: Ta0139.
* L-4-Hydroxyglutamate semialdehyde => L-erythro-4-Hydroxyglutamate. L-erythro-4-Hydroxyglutamate + NADH + H+ <=> L-4-Hydroxyglutamate semialdehyde + NAD+ + H2O (R05051, EC 1.2.1.88). Catalysed by 1-pyrroline-5-carboxylate dehydrogenase: Ta0603.
* L-erythro-4-Hydroxyglutamate => (4R)-4-Hydroxy-2-oxoglutarate. L-erythro-4-Hydroxyglutamate + 2-Oxoglutarate <=> (4R)-4-Hydroxy-2-oxoglutarate + L-Glutamate (R05052, EC 2.6.1.1). Catalysed by aspartate aminotransferase: Ta0529.
* L-1-Pyrroline-3-hydroxy-5-carboxylate => L-erythro-4-Hydroxyglutamate. L-1-Pyrroline-3-hydroxy-5-carboxylate + NAD+ + 2 H2O <=> L-erythro-4-Hydroxyglutamate + NADH + H+ (R04444, EC 1.2.1.88). Catalysed by 1-pyrroline-5-carboxylate dehydrogenase: Ta0603.
* L-1-Pyrroline-3-hydroxy-5-carboxylate => L-erythro-4-Hydroxyglutamate. L-1-Pyrroline-3-hydroxy-5-carboxylate + NADP+ + 2 H2O <=> L-erythro-4-Hydroxyglutamate + NADPH + H+ (R04445, EC 1.2.1.88). Catalysed by 1-pyrroline-5-carboxylate dehydrogenase: Ta0603.
* Peptide => L-Proline. Peptide + H2O <=> L-Proline + Peptide (R00135, EC 3.4.11.5). Catalysed by proline iminopeptidase: Ta0830.

Modules complete in this genome
* Polyamine biosynthesis, arginine => agmatine => putrescine => spermidine (M00133)
